Chromatin organisation > nucleosome remodeling > ETL1 chromatin remodeling complex > ATPase component Etl1
Solanum lycopersicum, MapMan bin assignment (PLAZA 5.0)

Identifier: 12.4.6.1
Parent bin: Chromatin organisation > nucleosome remodeling > ETL1 chromatin remodeling complex

Genes assigned to this bin (1):
- LOC101264569 (protein CHROMATIN REMODELING 19)
